Organism: Plasmodium cynomolgi strain B. Proteins placed by automatic annotation (unreviewed entries).

Sub-pathway: protein N(6)-(lipoyl)lysine from lipoate
Step 1 of 2: lipoate--protein ligase (EC 6.3.1.20). Genes: PCYB_142400 (K6VHG7)
  L-lysyl-[lipoyl-carrier protein] + (R)-lipoate + ATP = N(6)-[(R)-lipoyl]-L-lysyl-[lipoyl-carrier protein] + AMP + diphosphate + H(+) [RHEA:49288]

Pathway: protein lipoylation via exogenous pathway (protein modification) in Plasmodium cynomolgi strain B.
